Glutathione metabolism - Nodularia spumigena
KEGG pathway nsp00480
Organism: Nodularia spumigena (Prokaryotes > Bacteria > Cyanobacteriota > Nodularia)
Projected from a reference pathway through KEGG orthologs, so not all of it need apply to this organism.
Class: Metabolism > Metabolism of other amino acids

## Glutathione biosynthesis, glutamate => glutathione (module M00118, partly present)
Step 1: L-Glutamate => gamma-L-Glutamyl-L-cysteine. ATP + L-Glutamate + L-Cysteine <=> ADP + Orthophosphate + gamma-L-Glutamyl-L-cysteine (R00894, EC 6.3.2.2). Catalysed by glutamate---cysteine ligase / carboxylate-amine ligase: ybdK (BMF81_00964).
Step 2: gamma-L-Glutamyl-L-cysteine => Glutathione. ATP + gamma-L-Glutamyl-L-cysteine + Glycine <=> ADP + Orthophosphate + Glutathione (R00497, EC 6.3.2.3). Catalysed by glutathione synthase: gshB (BMF81_01789).

## Further reactions
  5-Oxoproline => L-Glutamate. ATP + 5-Oxoproline + 2 H2O <=> ADP + Orthophosphate + L-Glutamate (R00251, EC 3.5.2.9). Catalysed by 5-oxoprolinase (ATP-hydrolysing): apc3 (BMF81_02578).
  NADPH + Glutathione disulfide => NADP+ + Glutathione. 2 Glutathione + NADP+ <=> Glutathione disulfide + NADPH + H+ (R00115, EC 1.8.1.7). Catalysed by glutathione reductase (NADPH): BMF81_04583.
  NADP+ => NADPH. Isocitrate + NADP+ <=> 2-Oxoglutarate + CO2 + NADPH + H+ (R00267, EC 1.1.1.42). Catalysed by isocitrate dehydrogenase: icd (BMF81_02215).

## Compounds on the reference map, across all species
NADPH; NADP+; Acetyl-CoA; L-Glutamate; Glycine; Glutathione; Ascorbate; L-Ornithine; L-Cysteine; Glutathione disulfide; Putrescine; L-Amino acid; Spermidine; gamma-L-Glutamyl-L-cysteine; Spermine; RX; Cys-Gly; Cadaverine; 5-Oxoproline; Trypanothione; R-S-Glutathione; Trypanothione disulfide; Bis-gamma-glutamylcystine; (5-L-Glutamyl)-L-amino acid; Dehydroascorbate; S-Substituted L-cysteine; S-Substituted N-acetyl-L-cysteine; R-S-Cysteinylglycine; Glutathionylspermidine; Glutathionylspermine; Bis(glutathionyl)spermine; Bis(glutathionyl)spermine disulfide; Aminopropylcadaverine; Glutathionylaminopropylcadaverine; Homotrypanothione; Homotrypanothione disulfide; Tryparedoxin; Tryparedoxin disulfide

## Related pathways
  Arginine biosynthesis; Alanine, aspartate and glutamate metabolism; Cysteine and methionine metabolism
